L-proline biosynthesis in Planifilum fulgidum

Class: Amino-acid biosynthesis. Proteins placed by automatic annotation (unreviewed entries).

Sub-pathway: L-glutamate 5-semialdehyde from L-ornithine
Step 1 of 1: ornithine aminotransferase (EC 2.6.1.13). Genes: rocD (SAMN04488025_102209, A0A1I2KPD5)
  a 2-oxocarboxylate + L-ornithine = L-glutamate 5-semialdehyde + an L-alpha-amino acid [RHEA:13877]

Sub-pathway: L-proline from L-glutamate 5-semialdehyde
Step 1 of 1: pyrroline-5-carboxylate reductase (EC 1.5.1.2). Genes: proC (SAMN04488025_10112, A0A1I2K762)
  L-proline + NAD(+) = (S)-1-pyrroline-5-carboxylate + NADH + 2 H(+) [RHEA:14105]
  L-proline + NADP(+) = (S)-1-pyrroline-5-carboxylate + NADPH + 2 H(+) [RHEA:14109]
Step 1 of 1: pyrroline-5-carboxylate reductase (EC 1.5.1.2). Genes: proC (SAMN04488025_12521, A0A1I2QMW0)
  L-proline + NADP(+) = (S)-1-pyrroline-5-carboxylate + NADPH + 2 H(+) [RHEA:14109]
  L-proline + NAD(+) = (S)-1-pyrroline-5-carboxylate + NADH + 2 H(+) [RHEA:14105]
